One subsystem of EMBL GEMs Mycobacterium doricum DSM 44339, a genome-scale metabolic model of Mycobacterium doricum DSM 44339: 23 reactions and 34 genes.
The model file names no subsystems; reactions are grouped by the subsystem or pathway that their identifiers have in BiGG, VMH, KEGG or MetaCyc, so a group may be only a fragment of its pathway.

1. Calcium transport via ABC system, EC 3.6.3.8
   ATP [cytosol] + H2O [cytosol] + Calcium [extracellular space] => ADP [cytosol] + Calcium [cytosol] + H+ [cytosol] + Phosphate [cytosol]
   Genes: WP_085192360.1

2. Glucose dehydrogenase (ubiquinone-8 as acceptor) (periplasm)
   Ubiquinone-8 [cytosol] + D-Glucose [periplasm] + H2O [periplasm] => Ubiquinol-8 [cytosol] + D-Gluconate [periplasm] + H+ [periplasm]
   Genes: WP_085192210.1

3. Hydrogenase (ubiquinone-8: 2 protons)
   2 H+ [cytosol] + H2 [cytosol] + Ubiquinone-8 [cytosol] => Ubiquinol-8 [cytosol] + 2 H+ [extracellular space]
   Genes: WP_085190969.1 and WP_085191173.1

4. Hydrogenase (ubiquinone-8: 2 protons) (periplasm)
   2 H+ [cytosol] + H2 [cytosol] + Ubiquinone-8 [cytosol] => Ubiquinol-8 [cytosol] + 2 H+ [periplasm]
   Genes: WP_085190969.1 and WP_085191173.1

5. Hydrogenase (Demethylmenaquinone-8: 2 protons), EC 1.18.99.1
   2-Demethylmenaquinone 8 [cytosol] + 2 H+ [cytosol] + H2 [cytosol] => 2-Demethylmenaquinol 8 [cytosol] + 2 H+ [extracellular space]
   Genes: WP_085190969.1 and WP_085191173.1

6. Hydrogenase (Demethylmenaquinone-8: 2 protons) (periplasm), EC 1.18.99.1
   2-Demethylmenaquinone 8 [cytosol] + 2 H+ [cytosol] + H2 [cytosol] => 2-Demethylmenaquinol 8 [cytosol] + 2 H+ [periplasm]
   Genes: WP_085190969.1 and WP_085191173.1

7. L-Lactate dehydrogenase (ubiquinone), EC 1.1.2.3
   L-Lactate + Ubiquinone-8 => Pyruvate + Ubiquinol-8  (cytosol)
   Genes: WP_085192780.1

8. NADH dehydrogenase (ubiquinone-8 )
   H+ + Nicotinamide adenine dinucleotide - reduced + Ubiquinone-8 => Nicotinamide adenine dinucleotide + Ubiquinol-8  (cytosol)
   Genes: WP_085188767.1 or WP_085192902.1

9. NADH dehydrogenase (demethylmenaquinone-8 & 0 protons)
   2-Demethylmenaquinone 8 + H+ + Nicotinamide adenine dinucleotide - reduced => 2-Demethylmenaquinol 8 + Nicotinamide adenine dinucleotide  (cytosol)
   Genes: WP_085188767.1 or WP_085192902.1

10. NADPH Quinone Reductase (Ubiquinone-8)
   H+ + Nicotinamide adenine dinucleotide phosphate - reduced + Ubiquinone-8 => Nicotinamide adenine dinucleotide phosphate + Ubiquinol-8  (cytosol)
   Genes: WP_099050246.1

11. NAD transhydrogenase, EC 1.6.1.3
   Nicotinamide adenine dinucleotide + Nicotinamide adenine dinucleotide phosphate - reduced => Nicotinamide adenine dinucleotide - reduced + Nicotinamide adenine dinucleotide phosphate  (cytosol)
   Genes: WP_085190613.1 and WP_085190615.1

12. Nitrate reductase (Ubiquinol-8)
   2 H+ [cytosol] + Nitrate [cytosol] + Ubiquinol-8 [cytosol] => H2O [cytosol] + Nitrite [cytosol] + Ubiquinone-8 [cytosol] + 2 H+ [extracellular space]
   Genes: WP_085190247.1 and WP_085190249.1 and WP_085190251.1 and WP_085190253.1

13. Nitrite Reductase (NADH), EC 1.7.1.4
   5 H+ + 3 Nicotinamide adenine dinucleotide - reduced + Nitrite => 2 H2O + 3 Nicotinamide adenine dinucleotide + Ammonium  (cytosol)
   Genes: (WP_085187564.1 and WP_085187567.1) or (WP_085189878.1 and WP_085192716.1 and WP_085192717.1)

14. QRr
   H+ + Nicotinamide adenine dinucleotide phosphate - reduced + Ubiquinone => Nicotinamide adenine dinucleotide phosphate + Ubiquinol  (cytosol)
   Genes: WP_085192055.1

15. NAD(P) transhydrogenase, EC 1.6.1.1
   Nicotinamide adenine dinucleotide - reduced [cytosol] + Nicotinamide adenine dinucleotide phosphate [cytosol] + 2 H+ [extracellular space] => 2 H+ [cytosol] + Nicotinamide adenine dinucleotide [cytosol] + Nicotinamide adenine dinucleotide phosphate - reduced [cytosol]
   Genes: WP_085190613.1 and WP_085190615.1

16. NAD(P) transhydrogenase (periplasm), EC 1.6.1.1
   Nicotinamide adenine dinucleotide - reduced [cytosol] + Nicotinamide adenine dinucleotide phosphate [cytosol] + 2 H+ [periplasm] => 2 H+ [cytosol] + Nicotinamide adenine dinucleotide [cytosol] + Nicotinamide adenine dinucleotide phosphate - reduced [cytosol]
   Genes: WP_085190613.1 and WP_085190615.1

17. Thioredoxin reductase (NADPH), EC 1.8.1.9
   H+ + Nicotinamide adenine dinucleotide phosphate - reduced + Oxidized thioredoxin => Nicotinamide adenine dinucleotide phosphate + Reduced thioredoxin  (cytosol)
   Genes: WP_085187061.1 or WP_085188509.1 or WP_085188583.1 or WP_085189559.1 or WP_085191301.1 or WP_085191532.1 or WP_085192504.1

18. CYO1a
   2 H+ [cytosol] + 2 Ferricytochrome c [cytosol] + Ubiquinol [cytosol] => 2 H+ [extracellular space] + 2 Ferrocytochrome c C42H53FeN8O6S2 [cytosol] + Ubiquinone [cytosol]
   Genes: WP_085191241.1 and WP_085191243.1 and WP_085191430.1

19. CYO1b
   0.5 O2 + 2 Ferrocytochrome c C42H53FeN8O6S2 => H2O + 2 Ferricytochrome c  (cytosol)
   Genes: WP_085189147.1 and WP_085191239.1 and WP_085191250.1 and WP_085191508.1

20. Hydrogenase (menaquinone8: 2 protons) (periplasm)
   2 H+ [cytosol] + H2 [cytosol] + Menaquinone 8 [cytosol] => Menaquinol 8 [cytosol] + 2 H+ [periplasm]
   Genes: WP_085190969.1 and WP_085191173.1

21. Nitrate reductase (Menaquinol-8)
   2 H+ [cytosol] + Menaquinol 8 [cytosol] + Nitrate [cytosol] => H2O [cytosol] + Menaquinone 8 [cytosol] + Nitrite [cytosol] + 2 H+ [extracellular space]
   Genes: WP_085190247.1 and WP_085190249.1 and WP_085190251.1 and WP_085190253.1

22. L-Lactate dehydrogenase (menaquinone), EC 1.1.2.3
   L-Lactate + Menaquinone 8 => Menaquinol 8 + Pyruvate  (cytosol)
   Genes: WP_085192780.1

23. NADH dehydrogenase (menaquinone-8 & 0 protons)
   H+ + Menaquinone 8 + Nicotinamide adenine dinucleotide - reduced => Menaquinol 8 + Nicotinamide adenine dinucleotide  (cytosol)
   Genes: WP_085188767.1 or WP_085192902.1

Genes: WP_085192360.1, WP_085191241.1, WP_085191243.1, WP_085191430.1, WP_085189147.1, WP_085191239.1, WP_085191250.1, WP_085191508.1, WP_085192210.1, WP_085190969.1, WP_085191173.1, WP_085192780.1, WP_085188767.1, WP_085192902.1, WP_099050246.1, WP_085190613.1, WP_085190615.1, WP_085190247.1, WP_085190249.1, WP_085190251.1, WP_085190253.1, WP_085187564.1, WP_085187567.1, WP_085189878.1, WP_085192716.1, WP_085192717.1, WP_085192055.1, WP_085187061.1, WP_085188509.1, WP_085188583.1, WP_085189559.1, WP_085191301.1, WP_085191532.1, WP_085192504.1

Subsystem: Oxidative Phosphorylation